Organism: Homo sapiens
Evidence: text mining, prediction, high-throughput screens or automatic expansion of pathway diagrams; not curated as such by hand

Text-mined or predicted regulation:
Transcription factors without a cited paper, each regulates transcription of [this gene product]: CTCF, EGR1, FOS, FOXA1, HNF4A, STAT1, TFAP2C, ZNF263 [PAZAR, DoRothEA confidence D]; RAD21 [ENCODE-proximal]

Target: DACT3
Identifier: Q96B18
Protein name: Dapper homolog 3